A KEGG organism pathway
Organism: Bradyrhizobium symbiodeficiens (Prokaryotes > Bacteria > Alphaproteobacteria > Bradyrhizobium)
Projected from a reference pathway through KEGG orthologs, so not all of it need apply to this organism.

## Reactions
  dTDP-3,4-dioxo-2,6-dideoxy-D-glucose => dTDP-3-amino-2,3,6-trideoxy-4-keto-D-glucose. dTDP-3,4-dioxo-2,6-dideoxy-D-glucose + L-Glutamate <=> dTDP-3-amino-2,3,6-trideoxy-4-keto-D-glucose + 2-Oxoglutarate (R06631, EC 2.6.1.-). Catalysed by dTDP-3-amino-2,3,6-trideoxy-4-keto-D-glucose/dTDP-3-amino-3,4,6-trideoxy-alpha-D-glucose/dTDP-2,6-dideoxy-D-kanosamine transaminase: CIT39_18485.
  dTDP-3-oxo-4,6-dideoxy-D-glucose => dTDP-3-amino-3,4,6-trideoxy-D-glucose. dTDP-3-oxo-4,6-dideoxy-D-glucose + L-Glutamate <=> dTDP-3-amino-3,4,6-trideoxy-D-glucose + 2-Oxoglutarate (R06426, EC 2.6.1.106). Catalysed by dTDP-3-amino-2,3,6-trideoxy-4-keto-D-glucose/dTDP-3-amino-3,4,6-trideoxy-alpha-D-glucose/dTDP-2,6-dideoxy-D-kanosamine transaminase: CIT39_18485.
  dTDP-3-oxo-2,6-dideoxy-D-glucose <=> dTDP-2,6-dideoxy-D-kanosamine (R08928). Catalysed by dTDP-3-amino-2,3,6-trideoxy-4-keto-D-glucose/dTDP-3-amino-3,4,6-trideoxy-alpha-D-glucose/dTDP-2,6-dideoxy-D-kanosamine transaminase: CIT39_18485.

The pathway described above: Polyketide sugar unit biosynthesis - Bradyrhizobium symbiodeficiens
KEGG pathway bsym00523
Class: Metabolism > Metabolism of terpenoids and polyketides
